Hopanoid biosynthesis in Aneurinibacillus migulanus

Class: Secondary metabolite biosynthesis. Proteins placed by automatic annotation (unreviewed entries).

Other members. Genes: AF333_16660 (A0A0M0HA21)
